EMBL GEMs bacterium A37T11: Nucleotide Salvage Pathway
Organism: bacterium A37T11
79 reactions and 42 genes.
The model file names no subsystems; reactions are grouped by the subsystem or pathway that their identifiers have in BiGG, VMH, KEGG or MetaCyc, so a group may be only a fragment of its pathway.

reaction | equation | compartment | EC | gene rule | PMID
Adenosine deaminase | Adenosine + H+ + H2O => Inosine + Ammonium | cytosol | 3.5.4.4 | WP_092388661.1 | -
Insosine kinase | ATP + Inosine => ADP + H+ + IMP | cytosol | 2.7.1.73 | - | -
Adenylate kinase | AMP + ATP <=> 2 ADP | cytosol | 2.7.4.3 | WP_092392335.1 | -
Adentylate kinase (GTP) | AMP + GTP <=> ADP + GDP | cytosol | 2.7.4.4 | WP_092392335.1 | -
Adenosine kinase | Adenosine + ATP => ADP + AMP + H+ | cytosol | 2.7.1.74 | WP_092390675.1 or WP_092392335.1 or WP_092394249.1 | -
ADPribose diphosphatase | ADPribose + H2O => AMP + 2 H+ + Alpha-D-Ribose 5-phosphate | cytosol | 3.6.1.13 | WP_092390944.1 or WP_092391948.1 | -
Adenine phosphoribosyltransferase | Adenine + 5-Phospho-alpha-D-ribose 1-diphosphate => AMP + Diphosphate | cytosol | 2.4.2.8 | WP_092388892.1 | -
Ap4A synthetase | 2 ATP + H+ => P1,P4-Bis(5'-adenosyl) tetraphosphate + Diphosphate | cytosol | 2.7.7 | WP_092391737.1 | -
Ap4A hydrolase | P1,P4-Bis(5'-adenosyl) tetraphosphate + H2O => 2 ADP + 2 H+ | cytosol | 3.6.1.41 | - | -
ATP amine hydrolysis (spontaneous) | ATP + H+ + H2O => ITP + Ammonium | cytosol | 3.5.4.18 | none (spontaneous) | -
Adentylate kinase (ITP) | AMP + ITP <=> ADP + IDP | cytosol | - | WP_092392335.1 | -
Nucleoside-triphosphatase (ITP) | H2O + ITP => H+ + IDP + Phosphate | cytosol | 3.6.1.5 | WP_092387880.1 | -
Nucleoside triphosphate pyrophosphorylase (itp) | H2O + ITP => H+ + IMP + Diphosphate | cytosol | 3.6.1.8 | WP_092390749.1 or WP_092391031.1 | -
Cytosine deaminase | Cytosine + H+ + H2O => Ammonium + Uracil | cytosol | 3.5.4.1 | WP_092390156.1 | -
Deoxyuridine phosphorylase | Deoxyuridine + Phosphate <=> 2-Deoxy-D-ribose 1-phosphate + Uracil | cytosol | 2.4.2.4 | - | -
Purine-nucleoside phosphorylase (Deoxyguanosine) | Deoxyguanosine + Phosphate <=> 2-Deoxy-D-ribose 1-phosphate + Guanine | cytosol | 2.4.2.4 | - | -
Purine-nucleoside phosphorylase (Deoxyinosine) | Deoxyinosine + Phosphate <=> 2-Deoxy-D-ribose 1-phosphate + Hypoxanthine | cytosol | 2.4.2.4 | - | -
Hypoxanthine phosphoribosyltransferase (Hypoxanthine) | Hypoxanthine + 5-Phospho-alpha-D-ribose 1-diphosphate => IMP + Diphosphate | cytosol | 2.4.2.8 | WP_092388796.1 | -
Guanine phosphoribosyltransferase | Guanine + 5-Phospho-alpha-D-ribose 1-diphosphate => GMP + Diphosphate | cytosol | 2.4.2.8 | WP_092388796.1 or WP_092388892.1 | -
Guanylate kinase (GMP:ATP) | ATP + GMP <=> ADP + GDP | cytosol | 2.7.4.8 | WP_092388612.1 or WP_092391660.1 | -
Uracil phosphoribosyltransferase | 5-Phospho-alpha-D-ribose 1-diphosphate + Uracil => Diphosphate + UMP | cytosol | 2.4.2.9 | WP_092388676.1 or WP_092389947.1 or WP_092390458.1 | -
5'-nucleotidase (UMP) | H2O + UMP => Phosphate + Uridine | cytosol | 3.1.3.5 | WP_092390659.1 | -
Uridine kinase  ATPUridine | ATP + Uridine => ADP + H+ + UMP | cytosol | 2.7.1.48 | WP_092394899.1 | -
UMP kinase | ATP + UMP <=> ADP + UDP | cytosol | 2.7.4.4 | WP_092393275.1 or WP_092394097.1 | -
Uridine kinase (GTP:Uridine) | GTP + Uridine => GDP + H+ + UMP | cytosol | 2.7.1.48 | WP_092394899.1 | -
ATP:cytidine 5'-phosphotransferase | ATP + Cytidine => ADP + CMP + H+ | cytosol | 2.7.1.48 | WP_092394899.1 | -
Cytidine kinase (GTP) | Cytidine + GTP => CMP + GDP + H+ | cytosol | 2.7.1.48 | WP_092394899.1 | -
Cytidylate kinase (CMP) | ATP + CMP <=> ADP + CDP | cytosol | 2.7.4.25 | WP_092394097.1 | -
Nucleoside-diphosphate kinase (ATP:CDP) | ATP + CDP <=> ADP + CTP | cytosol | 2.7.4.6 | WP_092388792.1 | -
Nucleoside-triphosphatase (CTP) | CTP + H2O => CDP + H+ + Phosphate | cytosol | 3.6.1.5 | WP_092387880.1 | -
Pyruvate kinase(4) | CDP + H+ + Phosphoenolpyruvate => CTP + Pyruvate | cytosol | 2.7.1.40 | WP_092393205.1 | -
Nucleoside triphosphate pyrophosphorylase (ctp) | CTP + H2O => CMP + H+ + Diphosphate | cytosol | 3.6.1.8 | WP_092391031.1 | -
Ribonucleoside triphosphate reductase  CTP | CTP + Reduced thioredoxin => DCTP + H2O + Oxidized thioredoxin | cytosol | 1.17.4.2 | WP_092390865.1 | -
DCTP deaminase | DCTP + H+ + H2O => DUTP + Ammonium | cytosol | 3.5.4.13 | WP_092392500.1 | -
DUTP diphosphatase | DUTP + H2O => DUMP + H+ + Diphosphate | cytosol | 3.6.1.23 | WP_092391031.1 | -
5'-nucleotidase (dUMP) | DUMP + H2O => Deoxyuridine + Phosphate | cytosol | 3.1.3.89 | WP_092390659.1 | -
Deoxyuridine kinase (ATP:Deoxyuridine) | ATP + Deoxyuridine => ADP + DUMP + H+ | cytosol | 2.7.1.21 | WP_092388313.1 | -
Thymidylate synthase | DUMP + 5,10-Methylenetetrahydrofolate => 7,8-Dihydrofolate + DTMP | cytosol | 2.1.1.45 | WP_092389049.1 or WP_092392107.1 | -
DTMP kinase | ATP + DTMP <=> ADP + DTDP | cytosol | 2.7.4.9 | - | -
Nucleoside-diphosphate kinase (ATP:dTDP) | ATP + DTDP <=> ADP + DTTP | cytosol | 2.7.4.6 | WP_092388792.1 | -
Nucleoside triphosphate pyrophosphorylase (dttp) | DTTP + H2O => DTMP + H+ + Diphosphate | cytosol | 3.6.1.19 | WP_092391031.1 | -
5'-nucleotidase (dTMP) | DTMP + H2O => Phosphate + Thymidine | cytosol | 3.1.3.89 | WP_092390659.1 | -
Thymidine kinase (ATP:thymidine) | ATP + Thymidine => ADP + DTMP + H+ | cytosol | 2.7.1.21 | WP_092388313.1 | -
Uridylate kinase (dUMP) | ATP + DUMP <=> ADP + DUDP | cytosol | 2.7.4.9 | WP_092393275.1 or WP_092394097.1 | -
Nucleoside-diphosphate kinase (ATP:dUDP) | ATP + DUDP <=> ADP + DUTP | cytosol | 2.7.4.6 | WP_092388792.1 | -
Nucleoside-diphosphate kinase (ATP:dCDP) | ATP + DCDP <=> ADP + DCTP | cytosol | 2.7.4.6 | WP_092388792.1 | -
Nucleoside triphosphate pyrophosphorylase (dctp) | DCTP + H2O => DCMP + H+ + Diphosphate | cytosol | 3.6.1.65 | WP_092391031.1 | -
Cytidylate kinase (dCMP) | ATP + DCMP <=> ADP + DCDP | cytosol | 2.7.4.25 | WP_092394097.1 | -
Ribonucleoside-diphosphate reductase (CDP) | CDP + Reduced thioredoxin => DCDP + H2O + Oxidized thioredoxin | cytosol | 1.17.4.1 | WP_092392294.1 or (WP_092390078.1 and WP_092390079.1) or (WP_092390077.1 and WP_092390078.1 and WP_092390079.1) | -
Diguanylate cyclase | 2 GTP => 2 Diphosphate + Cyclic diguanosine monophosphate | cytosol | - | WP_092389273.1 or WP_092390152.1 or WP_092391985.1 or WP_092392151.1 or WP_092392452.1 or WP_092392460.1 | -
GTP amine hydrolysis (spontaneous) | GTP + H+ + H2O => Ammonium + XTP | cytosol | - | none (spontaneous) | -
Nucleoside triphosphate pyrophosphorylase (xtp) | H2O + XTP => H+ + Diphosphate + Xanthosine 5'-phosphate | cytosol | 3.6.1.66 | WP_092390749.1 | -
Linear diguanylate phosphodiesterase | H2O + 5-Phosphoguanylyl(3->5)guanosine => 2 GMP + H+ | cytosol | - | - | -
Nucleoside-diphosphate kinase (ATP:GDP) | ATP + GDP <=> ADP + GTP | cytosol | 2.7.4.6 | WP_092388792.1 | -
Nucleoside-diphosphate kinase (ATP:UDP) | ATP + UDP <=> ADP + UTP | cytosol | 2.7.4.6 | WP_092388792.1 | -
Nucleoside triphosphate pyrophosphorylase (utp) | H2O + UTP => H+ + Diphosphate + UMP | cytosol | 3.6.1.8 | WP_092391031.1 | -
Ribonucleoside triphosphate reductase  UTP | Reduced thioredoxin + UTP => DUTP + H2O + Oxidized thioredoxin | cytosol | 1.17.4.2 | WP_092390865.1 | -
Nicotinate-nucleotide adenylyltransferase | ATP + H+ + Nicotinate D-ribonucleotide <=> Deamino-NAD+ + Diphosphate | cytosol | 2.7.7.18 | WP_092388846.1 | -
Nucleoside-triphosphatase (GTP) | GTP + H2O => GDP + H+ + Phosphate | cytosol | 3.6.5.6 | WP_092387880.1 | -
Nucleoside triphosphate pyrophosphorylase (gtp) | GTP + H2O => GMP + H+ + Diphosphate | cytosol | 3.6.1.8 | WP_092391031.1 | -
Nucleoside triphosphate pyrophosphorylase (atp) | ATP + H2O => AMP + H+ + Diphosphate | cytosol | 3.6.1.8 | WP_092391031.1 | -
Pyruvate kinase(2) | H+ + Phosphoenolpyruvate + UDP => Pyruvate + UTP | cytosol | 2.7.1.40 | WP_092393205.1 | -
Pyruvate kinase(3) | GDP + H+ + Phosphoenolpyruvate => GTP + Pyruvate | cytosol | 2.7.1.40 | WP_092393205.1 | -
Ribonucleoside-diphosphate reductase (ADP) | ADP + Reduced thioredoxin => DADP + H2O + Oxidized thioredoxin | cytosol | 1.17.4.1 | WP_092392294.1 or (WP_092390078.1 and WP_092390079.1) or (WP_092390077.1 and WP_092390078.1 and WP_092390079.1) | -
Deoxyadenylate kinase | ATP + DAMP <=> ADP + DADP | cytosol | 2.7.4.3 | WP_092392335.1 or WP_092393709.1 | -
Nucleoside-diphosphate kinase (ATP:dADP) | ATP + DADP <=> ADP + DATP | cytosol | 2.7.4.6 | WP_092388792.1 | -
DATP amine hydrolysis (spontaneous) | DATP + H+ + H2O => DITP + Ammonium | cytosol | - | none (spontaneous) | -
Nucleoside triphosphate pyrophosphorylase (ditp) | DITP + H2O => DIMP + H+ + Diphosphate | cytosol | 3.6.1.66 | WP_092390749.1 or WP_092391031.1 | -
5'-nucleotidase (dIMP) | DIMP + H2O => Deoxyinosine + Phosphate | cytosol | - | - | -
Nucleoside triphosphate pyrophosphorylase (datp) | DATP + H2O => DAMP + H+ + Diphosphate | cytosol | 3.6.1.19 | WP_092391031.1 | -
Ribonucleoside-diphosphate reductase (GDP) | GDP + Reduced thioredoxin => DGDP + H2O + Oxidized thioredoxin | cytosol | 1.17.4.1 | WP_092392294.1 or (WP_092390078.1 and WP_092390079.1) or (WP_092390077.1 and WP_092390078.1 and WP_092390079.1) | -
Deoxyguanylate kinase (dGMP:ATP) | ATP + DGMP <=> ADP + DGDP | cytosol | 2.7.4.8 | WP_092388612.1 or WP_092391660.1 | -
Nucleoside-diphosphate kinase (ATP:dGDP) | ATP + DGDP <=> ADP + DGTP | cytosol | 2.7.4.6 | WP_092388792.1 | -
Nucleoside triphosphate pyrophosphorylase (dgtp) | DGTP + H2O => DGMP + H+ + Diphosphate | cytosol | 3.6.1.19 | WP_092391031.1 | -
Nucleoside triphosphate tripolyhydrolase | DGTP + H2O => Deoxyguanosine + Inorganic triphosphate | cytosol | 3.1.5.1 | WP_092388723.1 | -
Ribonucleoside-diphosphate reductase (UDP) | Reduced thioredoxin + UDP => DUDP + H2O + Oxidized thioredoxin | cytosol | 1.17.4.1 | WP_092392294.1 or (WP_092390078.1 and WP_092390079.1) or (WP_092390077.1 and WP_092390078.1 and WP_092390079.1) | -
Ribonucleoside triphosphate reductase  ATP | ATP + Reduced thioredoxin => DATP + H2O + Oxidized thioredoxin | cytosol | 1.17.4.2 | WP_092390865.1 | -
Ribonucleoside-triphosphate reductase (ATP) (flavodoxin) | ATP + Flavodoxin (reduced) - obsolete => DATP + H2O + Flavodoxin (oxidized) - obsolete | cytosol | - | - | -
Ribonucleoside triphosphate reductase  GTP | GTP + Reduced thioredoxin => DGTP + H2O + Oxidized thioredoxin | cytosol | 1.17.4.2 | WP_092390865.1 | -

Genes: WP_092388661.1, WP_092392335.1, WP_092390675.1, WP_092394249.1, WP_092390944.1, WP_092391948.1, WP_092388892.1, WP_092391737.1, WP_092390156.1, WP_092394899.1, WP_092394097.1, WP_092393709.1, WP_092392500.1, WP_092388612.1, WP_092391660.1, WP_092389273.1, WP_092390152.1, WP_092391985.1, WP_092392151.1, WP_092392452.1, WP_092392460.1, WP_092388313.1, WP_092391031.1, WP_092388796.1, WP_092388792.1, WP_092388846.1, WP_092390659.1, WP_092387880.1, WP_092390749.1, WP_092388723.1, WP_092393205.1, WP_092392294.1, WP_092390078.1, WP_092390079.1, WP_092390077.1, WP_092390865.1, WP_092389049.1, WP_092392107.1, WP_092393275.1, WP_092388676.1, WP_092389947.1, WP_092390458.1